A KEGG organism pathway
Organism: Neomoorella humiferrea (Prokaryotes > Bacteria > Clostridia > Neomoorella)
Derived from the reference map by orthology, which does not show that the pathway is active here.
Only part of this genome's gene assignments is listed here.

[Reactions]
* L-Alanine <=> D-Alanine (R00401, EC 5.1.1.1). Catalysed by alanine racemase: alr1_1 (MHLNE_22270).
* D-Alanine => D-Alanyl-D-alanine. ATP + 2 D-Alanine <=> ADP + Orthophosphate + D-Alanyl-D-alanine (R01150, EC 6.3.2.4). Catalysed by D-alanine-D-alanine ligase: ddlB (MHLNE_12030).
* D-Glutamine => D-Glutamate. D-Glutamine + H2O <=> D-Glutamate + Ammonia (R01579, EC 3.5.1.2). Catalysed by phosphoribosylformylglycinamidine synthase subunit PurQ / glutaminase: purQ (MHLNE_20990).
* L-Glutamate <=> D-Glutamate (R00260, EC 5.1.1.3). Catalysed by glutamate racemase: murI (MHLNE_04930).
* LL-2,6-Diaminoheptanedioate <=> meso-2,6-Diaminoheptanedioate (R02735, EC 5.1.1.7). Catalysed by diaminopimelate epimerase: dapF (MHLNE_08810).
* meso-2,6-Diaminoheptanedioate => L-Lysine. meso-2,6-Diaminoheptanedioate <=> L-Lysine + CO2 (R00451, EC 4.1.1.20). Catalysed by diaminopimelate decarboxylase: lysA (MHLNE_14360).

This pathway is D-Amino acid metabolism - Neomoorella humiferrea.
KEGG pathway mhui00470
Class: Metabolism > Metabolism of other amino acids
